A KEGG organism pathway
Organism: Vibrio aquimaris (Prokaryotes > Bacteria > other Gammaproteobacteria > Vibrio)
Projected from a reference pathway through KEGG orthologs, so not all of it need apply to this organism.
Only part of this genome's gene assignments is listed here.

[Reactions]
* 3-Hydroxy-3-(4-methylpent-3-en-1-yl)glutaryl-CoA => 7-Methyl-3-oxo-6-octenoyl-CoA. 3-Hydroxy-3-(4-methylpent-3-en-1-yl)glutaryl-CoA <=> 7-Methyl-3-oxo-6-octenoyl-CoA + Acetate (R08090, EC 4.1.3.4). Catalysed by hydroxymethylglutaryl-CoA lyase: yngG (FIV01_16045).
* 7-Methyl-3-oxo-6-octenoyl-CoA => 5-Methylhex-4-enoyl-CoA. 7-Methyl-3-oxo-6-octenoyl-CoA + CoA <=> 5-Methylhex-4-enoyl-CoA + Acetyl-CoA (R08091, EC 2.3.1.16). Catalysed by acetyl-CoA acyltransferase: fadI (FIV01_10310), fadA (FIV01_14620).
* (2E)-5-Methylhexa-2,4-dienoyl-CoA => 3-Hydroxy-5-methylhex-4-enoyl-CoA. (2E)-5-Methylhexa-2,4-dienoyl-CoA + H2O <=> 3-Hydroxy-5-methylhex-4-enoyl-CoA (R08093, EC 4.2.1.17). Catalysed by 3-hydroxyacyl-CoA dehydrogenase / enoyl-CoA hydratase / 3-hydroxybutyryl-CoA epimerase: fadJ (FIV01_10305); 3-hydroxyacyl-CoA dehydrogenase / enoyl-CoA hydratase / 3-hydroxybutyryl-CoA epimerase / enoyl-CoA isomerase: fadB (FIV01_14615).
* 3-Hydroxy-5-methylhex-4-enoyl-CoA => 5-Methyl-3-oxo-4-hexenoyl-CoA. 3-Hydroxy-5-methylhex-4-enoyl-CoA + NAD+ <=> 5-Methyl-3-oxo-4-hexenoyl-CoA + NADH + H+ (R08094, EC 1.1.1.35). Catalysed by 3-hydroxyacyl-CoA dehydrogenase / enoyl-CoA hydratase / 3-hydroxybutyryl-CoA epimerase: fadJ; 3-hydroxyacyl-CoA dehydrogenase / enoyl-CoA hydratase / 3-hydroxybutyryl-CoA epimerase / enoyl-CoA isomerase: fadB.
* 5-Methyl-3-oxo-4-hexenoyl-CoA => 3-Methylcrotonyl-CoA. 5-Methyl-3-oxo-4-hexenoyl-CoA + CoA <=> 3-Methylcrotonyl-CoA + Acetyl-CoA (R08095, EC 2.3.1.16). Catalysed by acetyl-CoA acyltransferase: fadI, fadA.
* cis-2-Methyl-5-isopropylhexa-2,5-dienoyl-CoA => 3-Hydroxy-2,6-dimethyl-5-methylene-heptanoyl-CoA. cis-2-Methyl-5-isopropylhexa-2,5-dienoyl-CoA + H2O <=> 3-Hydroxy-2,6-dimethyl-5-methylene-heptanoyl-CoA (R06411, EC 4.2.1.17). Catalysed by 3-hydroxyacyl-CoA dehydrogenase / enoyl-CoA hydratase / 3-hydroxybutyryl-CoA epimerase: fadJ; 3-hydroxyacyl-CoA dehydrogenase / enoyl-CoA hydratase / 3-hydroxybutyryl-CoA epimerase / enoyl-CoA isomerase: fadB.
* trans-2-Methyl-5-isopropylhexa-2,5-dienoyl-CoA => 3-Hydroxy-2,6-dimethyl-5-methylene-heptanoyl-CoA. trans-2-Methyl-5-isopropylhexa-2,5-dienoyl-CoA + H2O <=> 3-Hydroxy-2,6-dimethyl-5-methylene-heptanoyl-CoA (R06412, EC 4.2.1.17). Catalysed by 3-hydroxyacyl-CoA dehydrogenase / enoyl-CoA hydratase / 3-hydroxybutyryl-CoA epimerase: fadJ; 3-hydroxyacyl-CoA dehydrogenase / enoyl-CoA hydratase / 3-hydroxybutyryl-CoA epimerase / enoyl-CoA isomerase: fadB.

This pathway is Pinene, camphor and geraniol degradation - Vibrio aquimaris.
KEGG pathway vaq00907
Class: Metabolism > Metabolism of terpenoids and polyketides
